Organism: Hydra vulgaris. Proteins placed by automatic annotation (unreviewed entries).

Member: L-serine-phosphatidylethanolamine phosphatidyltransferase (EC 2.7.8.29). Genes: PTDSS1 (T2MFK5)
  a 1,2-diacyl-sn-glycero-3-phosphoethanolamine + L-serine = a 1,2-diacyl-sn-glycero-3-phospho-L-serine + ethanolamine [RHEA:27606]

Pathway: phosphatidylserine biosynthesis (phospholipid metabolism) in Hydra vulgaris.
